Hopanoid biosynthesis in Microbispora catharanthi

Class: Secondary metabolite biosynthesis. Proteins placed by automatic annotation (unreviewed entries).

Other members. Genes: FH610_031460 (A0A5N6BKL1), shc (FH610_001515, A0A5N6C651)
